Organism: Marine Group I thaumarchaeote. Proteins placed by automatic annotation (unreviewed entries).

Member: cyclic dehypoxanthinyl futalosine synthase (EC 1.21.98.1). Genes: mqnC (HX834_05005, A0A7K4MZL9)
  dehypoxanthine futalosine + S-adenosyl-L-methionine = cyclic dehypoxanthinylfutalosinate + 5'-deoxyadenosine + L-methionine + H(+) [RHEA:33083]
Member: 5,8-dihydroxy-2-naphthoate synthase (EC 4.1.99.29). Genes: mqnD (HX834_03065, A0A7K4N0G4)
  cyclic dehypoxanthinylfutalosinate = 1,4-dihydroxy-6-naphthoate + dihydroxyacetone [RHEA:33087]
Other members. Genes: HX834_03865 (A0A7K4MZ02)

Pathway: menaquinone biosynthesis (quinol/quinone metabolism) in Marine Group I thaumarchaeote.
